One subsystem of EMBL GEMs Chitinilyticum litopenaei DSM 21440, a genome-scale metabolic model of Chitinilyticum litopenaei DSM 21440: 19 reactions and 22 genes.
The model file names no subsystems; reactions are grouped by the subsystem or pathway that their identifiers have in BiGG, VMH, KEGG or MetaCyc, so a group may be only a fragment of its pathway.

1. 3-deoxy-D-arabino-heptulosonate 7-phosphate synthetase, EC 2.5.1.54
   D-Erythrose 4-phosphate + H2O + Phosphoenolpyruvate => 2-Dehydro-3-deoxy-D-arabino-heptonate 7-phosphate + Phosphate  (cytosol)
   Genes: WP_028453897.1 or WP_028455875.1

2. 3-dehydroquinate synthase, EC 4.2.3.4
   2-Dehydro-3-deoxy-D-arabino-heptonate 7-phosphate => 3-Dehydroquinate + Phosphate  (cytosol)
   Genes: WP_028455019.1

3. 3-dehydroquinate dehydratase, irreversible, EC 4.2.1.10
   3-Dehydroquinate => 3-Dehydroshikimate + H2O  (cytosol)
   Genes: WP_028456608.1

4. Shikimate dehydrogenase, EC 1.1.1.282
   3-Dehydroshikimate + H+ + NADPH <=> NADP+ + Shikimate  (cytosol)
   Genes: WP_028455552.1

5. Shikimate kinase, EC 2.7.1.71
   ATP + Shikimate => ADP + H+ + Shikimate 5-phosphate  (cytosol)
   Genes: WP_043648601.1

6. 3-phosphoshikimate 1-carboxyvinyltransferase, EC 2.5.1.19
   Phosphoenolpyruvate + Shikimate 5-phosphate <=> 5-O-(1-Carboxyvinyl)-3-phosphoshikimate + Phosphate  (cytosol)
   Genes: WP_028456084.1 or WP_043649445.1

7. Chorismate synthase, EC 4.2.3.5
   5-O-(1-Carboxyvinyl)-3-phosphoshikimate => Chorismate + Phosphate  (cytosol)
   Genes: WP_028454868.1

8. Anthranilate synthase, EC 4.1.3.27
   Chorismate + L-Glutamine => Anthranilate + L-Glutamate + H+ + Pyruvate  (cytosol)
   Genes: (WP_028454849.1 and WP_043648423.1) or (WP_028454849.1 and WP_081686707.1)

9. Anthranilate phosphoribosyltransferase, EC 2.4.2.18
   Anthranilate + 5-Phospho-alpha-D-ribose 1-diphosphate => Diphosphate + N-(5-Phospho-D-ribosyl)anthranilate  (cytosol)
   Genes: WP_028454847.1

10. Phosphoribosylanthranilate isomerase (irreversible), EC 5.3.1.24
   N-(5-Phospho-D-ribosyl)anthranilate => 1-(2-Carboxyphenylamino)-1-deoxy-D-ribulose 5-phosphate  (cytosol)
   Genes: WP_028455865.1

11. Indole-3-glycerol-phosphate synthase, EC 4.1.1.48
   1-(2-Carboxyphenylamino)-1-deoxy-D-ribulose 5-phosphate + H+ => C'-(3-Indolyl)-glycerol 3-phosphate + CO2 + H2O  (cytosol)
   Genes: WP_028456316.1

12. Tryptophan synthase (indoleglycerol phosphate), EC 4.2.1.20
   C'-(3-Indolyl)-glycerol 3-phosphate + L-Serine => Glyceraldehyde 3-phosphate + H2O + L-Tryptophan  (cytosol)
   Genes: WP_028455866.1 and WP_028455867.1

13. Tryptophan synthase (indoleglycerol phosphate), EC 4.2.1.20
   C'-(3-Indolyl)-glycerol 3-phosphate => Glyceraldehyde 3-phosphate + Indole  (cytosol)
   Genes: WP_028455867.1

14. Tryptophan synthase (indole), EC 4.2.1.20
   Indole + L-Serine => H2O + L-Tryptophan  (cytosol)
   Genes: WP_028455866.1

15. Phenylalanine transaminase, EC 2.6.1.9
   2-Oxoglutarate + L-Phenylalanine <=> L-Glutamate + Phenylpyruvate  (cytosol)
   Genes: WP_028456088.1 or WP_028456346.1 or WP_051304599.1 or WP_051304864.1

16. Tyrosine transaminase, EC 2.6.1.1, 2.6.1.5, 2.6.1.57
   2-Oxoglutarate + L-Tyrosine <=> 3-(4-Hydroxyphenyl)pyruvate + L-Glutamate  (cytosol)
   Genes: WP_028456346.1 or WP_051304599.1 or WP_051304864.1

17. Chorismate mutase, EC 5.4.99.5
   Chorismate => Prephenate  (cytosol)
   Genes: WP_028455615.1 or WP_028455875.1

18. Prephenate dehydrogenase, EC 1.3.1.12
   NAD+ + Prephenate => 3-(4-Hydroxyphenyl)pyruvate + CO2 + NADH  (cytosol)
   Genes: WP_043649445.1

19. Prephenate dehydratase, EC 4.2.1.91
   H+ + Prephenate => CO2 + H2O + Phenylpyruvate  (cytosol)
   Genes: WP_028455615.1

Subsystem: Tyrosine, Tryptophan, and Phenylalanine Metabolism